Organism: Camelina sativa
Source: PlantRegMap
Method: promoter motif matches that lie in conserved elements or pass the FunTFBS conservation filter

Targets with a functional binding site (FunTFBS) (106):
Csa16g001040, Csa17g047370, Csa15g008900, Csa02g055740, Csa14g030940, Csa17g055780, Csa12g001420, Csa05g033590, Csa04g013670, Csa04g035160, Csa03g001310, Csa03g018000, Csa16g001290, Csa12g079980, Csa00590s020, Csa08g050140, Csa11g088180, Csa05g005470, Csa04g035640, Csa10g039920, Csa19g021690, Csa06g024140, Csa03g026720, Csa09g071130, Csa17g006820,
Csa17g013030, Csa04g066500, Csa17g016210, Csa08g037360, Csa06g009560, Csa14g038770, Csa11g003780, Csa10g016720, Csa15g055490, Csa18g021160, Csa02g020380, Csa02g055830, Csa09g078900, Csa17g015270, Csa08g006060, Csa02g001350, Csa14g004830, Csa19g005600, Csa17g007270, Csa11g091760, Csa17g055770, Csa16g051670, Csa14g014890, Csa07g001110, Csa07g011110,
Csa03g037690, Csa11g041250, Csa11g057320, Csa04g062640, Csa09g011690, Csa04g054790, Csa12g069790, Csa17g015110, Csa09g097930, Csa12g077700, Csa04g011880, Csa15g024630, Csa11g073510, Csa14g043390, Csa16g001590, Csa19g049240, Csa03g001300, Csa09g097940, Csa12g061720, Csa04g018060, Csa01g041960, Csa03g004890, Csa16g041030, Csa16g041020, Csa07g010560,
Csa20g017780, Csa20g018260, Csa03g015730, Csa11g045010, Csa15g081180, Csa09g052910, Csa01g007770, Csa01g022770, Csa20g020500, Csa07g055350, Csa12g043050, Csa20g020510, Csa07g045720, Csa15g031440, Csa05g092200, Csa14g017280, Csa01g010360, Csa05g095600, Csa14g014930, Csa08g052090, Csa06g051150, Csa17g019690, Csa11g028190, Csa17g016250, Csa17g059360,
Csa13g024990, Csa03g034270, Csa11g077200, Csa16g041670, Csa18g026370, Csa11g030730

Regulon: Csa05g012590 targets
